Enterobactin biosynthesis in Paracoccus alcaliphilus

Class: Siderophore biosynthesis. Proteins placed by automatic annotation (unreviewed entries).

Member. Genes: SAMN04489859_10386 (A0A1H8MAI1)
  apo-[aryl-carrier protein] + CoA = holo-[aryl-carrier protein] + adenosine 3',5'-bisphosphate + H(+) [RHEA:48404]
  apo-[peptidyl-carrier protein] + CoA = holo-[peptidyl-carrier protein] + adenosine 3',5'-bisphosphate + H(+) [RHEA:46228]
